Protoheme biosynthesis in Kushneria indalinina DSM 14324

Class: Porphyrin-containing compound metabolism. Proteins placed by automatic annotation (unreviewed entries).

Sub-pathway: protoheme from protoporphyrin-IX
Step 1 of 1: protoporphyrin ferrochelatase (EC 4.98.1.1); coproporphyrin ferrochelatase (EC 4.99.1.9). Genes: hemH (C8D72_0338, A0A3D9DZK9)
  heme b + 2 H(+) = protoporphyrin IX + Fe(2+) [RHEA:22584]
  Fe-coproporphyrin III + 2 H(+) = coproporphyrin III + Fe(2+) [RHEA:49572]

Not placed at a step:
Other members. Genes: C8D72_2986 (A0A3D9DT82)
